EMBL GEMs Kordia algicida OT 1: Lipopolysaccharide Biosynthesis / Recycling
Organism: Kordia algicida OT 1
17 reactions and 15 genes.
The model file names no subsystems; reactions are grouped by the subsystem or pathway that their identifiers have in BiGG, VMH, KEGG or MetaCyc, so a group may be only a fragment of its pathway.

1. 3-deoxy -D-manno-octulosonic -acid 8-phosphate synthase, EC 2.5.1.55
   D-Arabinose 5-phosphate + H2O + Phosphoenolpyruvate -> 3-Deoxy-D-manno-octulosonate 8-phosphate + Phosphate  (cytosol)
   Genes: WP_007094795.1

2. 3-deoxy-manno-octulosonate-8-phosphatase, EC 3.1.3.45
   H2O + 3-Deoxy-D-manno-octulosonate 8-phosphate -> 3-Deoxy-D-manno-2-octulosonate + Phosphate  (cytosol)
   Genes: WP_007094365.1

3. 3-deoxy-manno-octulosonate cytidylyltransferase, EC 2.7.7.38
   CTP + 3-Deoxy-D-manno-2-octulosonate -> CMP-3-deoxy-D-manno-octulosonate + Diphosphate  (cytosol)
   Genes: WP_040559449.1

4. 3-deoxy-D-manno-octulosonic acid transferase, EC 2.4.99.12
   CMP-3-deoxy-D-manno-octulosonate + 2,3,2'3'-Tetrakis(beta-hydroxymyristoyl)-D-glucosaminyl-1,6-beta-D-glucosamine 1,4'-bisphosphate -> CMP + H+ + KDO-lipid IV(A)  (cytosol)
   Genes: WP_007095160.1

5. 3-deoxy-D-manno-octulosonic acid transferase, EC 2.4.99.13
   CMP-3-deoxy-D-manno-octulosonate + KDO-lipid IV(A) -> CMP + H+ + KDO(2)-lipid IV(A)  (cytosol)
   Genes: WP_007095160.1

6. Endotoxin Synthesis (lauroyl transferase), EC 2.3.1.241
   Dodecanoyl-ACP (n-C12:0ACP) + KDO(2)-lipid IV(A) -> Acyl carrier protein + KDO(2)-lipid IV(A) with laurate  (cytosol)
   Genes: WP_007094353.1

7. UDP-N-acetylglucosamine acyltransferase, EC 2.3.1.129
   (R)-3-Hydroxytetradecanoyl-[acyl-carrier protein] + UDP-N-acetyl-D-glucosamine <-> Acyl carrier protein + UDP-3-O-(3-hydroxytetradecanoyl)-N-acetylglucosamine  (cytosol)
   Genes: WP_007093664.1 or (WP_002988156.1 and WP_007093664.1)

8. UDP-3-O-acetylglucosamine deacetylase, EC 3.5.1.108
   H2O + UDP-3-O-(3-hydroxytetradecanoyl)-N-acetylglucosamine -> Acetate + UDP-3-O-(3-hydroxytetradecanoyl)-D-glucosamine  (cytosol)
   Genes: WP_040559885.1

9. UDP-3-O-(3-hydroxymyristoyl)glucosamine acyltransferase, EC 2.3.1.191
   (R)-3-Hydroxytetradecanoyl-[acyl-carrier protein] + UDP-3-O-(3-hydroxytetradecanoyl)-D-glucosamine -> Acyl carrier protein + H+ + UDP-2,3-bis(3-hydroxytetradecanoyl)glucosamine  (cytosol)
   Genes: WP_007093662.1 or WP_007093666.1

10. Lipid A disaccaride synthase, EC 2.4.1.182
   2,3-Bis(3-hydroxytetradecanoyl)-beta-D-glucosaminyl 1-phosphate + UDP-2,3-bis(3-hydroxytetradecanoyl)glucosamine -> H+ + Lipid A Disaccharide + UDP  (cytosol)
   Genes: WP_007095264.1

11. Tetraacyldisaccharide 4'kinase, EC 2.7.1.130
   ATP + Lipid A Disaccharide -> ADP + H+ + 2,3,2'3'-Tetrakis(beta-hydroxymyristoyl)-D-glucosaminyl-1,6-beta-D-glucosamine 1,4'-bisphosphate  (cytosol)
   Genes: WP_007096946.1

12. UDP-sugar hydrolase, EC 3.6.1.54
   H2O + UDP-2,3-bis(3-hydroxytetradecanoyl)glucosamine -> 2 H+ + 2,3-Bis(3-hydroxytetradecanoyl)-beta-D-glucosaminyl 1-phosphate + UMP  (cytosol)
   Genes: WP_007096005.1

13. Endotoxin Synthesis (myristoyl transferase), EC 2.3.1.243
   KDO(2)-lipid IV(A) with laurate + Myristoyl-ACP (n-C14:0ACP) -> Acyl carrier protein + KDO(2)-lipid (A)  (cytosol)

14. Lipid A transport via ABC system (periplasm)
   ATP [cytosol] + H2O [cytosol] + KDO(2)-lipid (A) [cytosol] -> ADP [cytosol] + H+ [cytosol] + Phosphate [cytosol] + KDO(2)-lipid (A) [periplasm]
   Genes: WP_007094325.1 or WP_007094664.1

15. Lipid A transport via vector (periplasm to extracellular)
   KDO(2)-lipid (A) [periplasm] -> KDO(2)-lipid (A) [extracellular space]

16. Phosphoethanolamine transferase (c-C16:1)
   KDO(2)-lipid (A) + Phosphatidylethanolamine (dioctadec-11-enoyl, n-C18:1) -> 1,2-Diacyl-sn-glycerol (dioctadec-11-enoyl, n-C18:1) + Phosphoethanolamine KDO(2)-lipid (A)  (periplasm)

17. Phosphoethanolamine lipid A transport via vector (periplasm to extracellular)
   Phosphoethanolamine KDO(2)-lipid (A) [periplasm] -> Phosphoethanolamine KDO(2)-lipid (A) [extracellular space]